Metabolism and regulation (part 1 of 3)

Organism: Oryza meyeriana var. granulata
Source: Plant Reactome R-OGR-2744345; GO: metabolic process (GO:0008152)

Inferred computationally, by protein orthology, from the curated rice pathway; names of forms and residue numbers follow that pathway's proteins.

Child pathways:
- Generation of precursor metabolites and energy
- Amino acid metabolism
- Amine and polyamine biosynthesis
- Carbohydrate metabolism
- Cofactor biosyntheses
- Detoxification
- Hormone signaling, transport, and metabolism
- Secondary metabolism
- Fatty acid and lipid metabolism
- Inorganic nutrients metabolism
- Nucleotide metabolism
- Photorespiration

Genes (sub-pathways included) (3474): GrLcomp100039_c0_seq1, GrLcomp100051_c0_seq1, GrLcomp100051_c0_seq3, GrLcomp100074_c0_seq1, GrLcomp100102_c1_seq1, GrLcomp100114_c0_seq1, GrLcomp100114_c0_seq2, GrLcomp100114_c0_seq3, GrLcomp100114_c0_seq4, GrLcomp100114_c0_seq5, GrLcomp100147_c0_seq1, GrLcomp100155_c0_seq1, GrLcomp100170_c0_seq1, GrLcomp100170_c0_seq2, GrLcomp100170_c0_seq3, GrLcomp100213_c0_seq1, GrLcomp100213_c0_seq2, GrLcomp100213_c0_seq3, GrLcomp100213_c0_seq4, GrLcomp100213_c0_seq5, GrLcomp100213_c0_seq6, GrLcomp100264_c0_seq2, GrLcomp100264_c0_seq3, GrLcomp100264_c0_seq4, GrLcomp100264_c0_seq5, GrLcomp100264_c0_seq6, GrLcomp100370_c0_seq1, GrLcomp100370_c0_seq2, GrLcomp100399_c0_seq1, GrLcomp100399_c0_seq2, GrLcomp100399_c0_seq3, GrLcomp100407_c0_seq1, GrLcomp100409_c0_seq1, GrLcomp100409_c0_seq2, GrLcomp100424_c0_seq1, GrLcomp100432_c0_seq1, GrLcomp100507_c0_seq1, GrLcomp100529_c0_seq1, GrLcomp100529_c0_seq2, GrLcomp100529_c0_seq3, GrLcomp100538_c0_seq1, GrLcomp100538_c0_seq2, GrLcomp100543_c0_seq1, GrLcomp100563_c0_seq1, GrLcomp100563_c0_seq2, GrLcomp100684_c0_seq1, GrLcomp100684_c0_seq2, GrLcomp100684_c0_seq3, GrLcomp100684_c0_seq4, GrLcomp100714_c0_seq1, GrLcomp100717_c0_seq1, GrLcomp100717_c0_seq2, GrLcomp100746_c0_seq1, GrLcomp100746_c0_seq2, GrLcomp100747_c0_seq1, GrLcomp100749_c0_seq1, GrLcomp100827_c0_seq1, GrLcomp100827_c0_seq2, GrLcomp100827_c0_seq3, GrLcomp100827_c0_seq4, GrLcomp100838_c0_seq1, GrLcomp100896_c0_seq21, GrLcomp100896_c0_seq24, GrLcomp100896_c0_seq25, GrLcomp100896_c0_seq28, GrLcomp100896_c0_seq5, GrLcomp100899_c0_seq1, GrLcomp100899_c0_seq2, GrLcomp100915_c0_seq1, GrLcomp100946_c0_seq1, GrLcomp100972_c0_seq1, GrLcomp100992_c0_seq1, GrLcomp100992_c0_seq2, GrLcomp100992_c0_seq3, GrLcomp101001_c1_seq1, GrLcomp101020_c1_seq1, GrLcomp101043_c0_seq1, GrLcomp101043_c0_seq2, GrLcomp101057_c0_seq1, GrLcomp101057_c0_seq2, GrLcomp101057_c0_seq3, GrLcomp101057_c0_seq4, GrLcomp101057_c0_seq5, GrLcomp101057_c0_seq6, GrLcomp101057_c0_seq7, GrLcomp101057_c0_seq8, GrLcomp101057_c0_seq9, GrLcomp101103_c0_seq1, GrLcomp101103_c0_seq2, GrLcomp101103_c0_seq3, GrLcomp101103_c0_seq4, GrLcomp101103_c0_seq6, GrLcomp101103_c0_seq8, GrLcomp101197_c0_seq4, GrLcomp101197_c0_seq5, GrLcomp101197_c0_seq7, GrLcomp101197_c0_seq8, GrLcomp101200_c0_seq1, GrLcomp101200_c0_seq2, GrLcomp101202_c0_seq1, GrLcomp101202_c0_seq3, GrLcomp101202_c0_seq5, GrLcomp101225_c0_seq1, GrLcomp101238_c1_seq1, GrLcomp101244_c0_seq1, GrLcomp101244_c0_seq2, GrLcomp101281_c0_seq1, GrLcomp101295_c0_seq1, GrLcomp101316_c0_seq1, GrLcomp101383_c0_seq1, GrLcomp101383_c0_seq2, GrLcomp101383_c0_seq3, GrLcomp101383_c0_seq4, GrLcomp101391_c0_seq1, GrLcomp101391_c0_seq2, GrLcomp101391_c0_seq5, GrLcomp101391_c0_seq6, GrLcomp101394_c0_seq1, GrLcomp101438_c0_seq4, GrLcomp101442_c0_seq2, GrLcomp101442_c0_seq5, GrLcomp101443_c0_seq1, GrLcomp101461_c0_seq1, GrLcomp101461_c0_seq5, GrLcomp101492_c0_seq1, GrLcomp101493_c0_seq1, GrLcomp101578_c0_seq1, GrLcomp101583_c0_seq1, GrLcomp101583_c0_seq2, GrLcomp101583_c0_seq3, GrLcomp101583_c0_seq4, GrLcomp101588_c1_seq1, GrLcomp101588_c1_seq2, GrLcomp101588_c1_seq3, GrLcomp101588_c1_seq4, GrLcomp101588_c1_seq5, GrLcomp101597_c0_seq1, GrLcomp101597_c0_seq2, GrLcomp101607_c0_seq1, GrLcomp101607_c0_seq2, GrLcomp101607_c0_seq3, GrLcomp101607_c0_seq4, GrLcomp101635_c0_seq2, GrLcomp101636_c0_seq1, GrLcomp101650_c0_seq10, GrLcomp101650_c0_seq11, GrLcomp101650_c0_seq12, GrLcomp101650_c0_seq13, GrLcomp101650_c0_seq14, GrLcomp101650_c0_seq15, GrLcomp101650_c0_seq16, GrLcomp101650_c0_seq17, GrLcomp101650_c0_seq18, GrLcomp101650_c0_seq19, GrLcomp101650_c0_seq20, GrLcomp101650_c0_seq21, GrLcomp101650_c0_seq22, GrLcomp101650_c0_seq23, GrLcomp101650_c0_seq24, GrLcomp101650_c0_seq25, GrLcomp101650_c0_seq26, GrLcomp101650_c0_seq3, GrLcomp101650_c0_seq4, GrLcomp101650_c0_seq8, GrLcomp101650_c0_seq9, GrLcomp101665_c0_seq1, GrLcomp101665_c0_seq2, GrLcomp101665_c0_seq3, GrLcomp101682_c0_seq1, GrLcomp101682_c0_seq10, GrLcomp101682_c0_seq11, GrLcomp101682_c0_seq12, GrLcomp101682_c0_seq13, GrLcomp101682_c0_seq14, GrLcomp101682_c0_seq15, GrLcomp101682_c0_seq16, GrLcomp101682_c0_seq17, GrLcomp101682_c0_seq18, GrLcomp101682_c0_seq19, GrLcomp101682_c0_seq2, GrLcomp101682_c0_seq20, GrLcomp101682_c0_seq21, GrLcomp101682_c0_seq22, GrLcomp101682_c0_seq23, GrLcomp101682_c0_seq24, GrLcomp101682_c0_seq25, GrLcomp101682_c0_seq26, GrLcomp101682_c0_seq27, GrLcomp101682_c0_seq28, GrLcomp101682_c0_seq29, GrLcomp101682_c0_seq3, GrLcomp101682_c0_seq30, GrLcomp101682_c0_seq31, GrLcomp101682_c0_seq32, GrLcomp101682_c0_seq33, GrLcomp101682_c0_seq34, GrLcomp101682_c0_seq35, GrLcomp101682_c0_seq36, GrLcomp101682_c0_seq37, GrLcomp101682_c0_seq38, GrLcomp101682_c0_seq39, GrLcomp101682_c0_seq4, GrLcomp101682_c0_seq40, GrLcomp101682_c0_seq6, GrLcomp101682_c0_seq7, GrLcomp101682_c0_seq8, GrLcomp101682_c0_seq9, GrLcomp101699_c0_seq2, GrLcomp101699_c0_seq3, GrLcomp101699_c0_seq4, GrLcomp101699_c0_seq5, GrLcomp101719_c0_seq1, GrLcomp101721_c0_seq1, GrLcomp101736_c0_seq8, GrLcomp101760_c0_seq1, GrLcomp101792_c0_seq1, GrLcomp101842_c0_seq2, GrLcomp101872_c0_seq4, GrLcomp101906_c0_seq1, GrLcomp102014_c0_seq1, GrLcomp102064_c0_seq1, GrLcomp102064_c0_seq2, GrLcomp102064_c0_seq3, GrLcomp102064_c0_seq4, GrLcomp102071_c0_seq1, GrLcomp102071_c0_seq2, GrLcomp102105_c0_seq11, GrLcomp102105_c0_seq2, GrLcomp102105_c0_seq4, GrLcomp102105_c0_seq6, GrLcomp102105_c0_seq8, GrLcomp102105_c0_seq9, GrLcomp102139_c0_seq1, GrLcomp102143_c0_seq1, GrLcomp102143_c0_seq2, GrLcomp102143_c0_seq3, GrLcomp102143_c0_seq4, GrLcomp102157_c0_seq1, GrLcomp102162_c0_seq1, GrLcomp102165_c0_seq1, GrLcomp102183_c0_seq1, GrLcomp102183_c0_seq2, GrLcomp102183_c0_seq3, GrLcomp102201_c0_seq1, GrLcomp102286_c0_seq2, GrLcomp102328_c0_seq1, GrLcomp102328_c0_seq2, GrLcomp102339_c0_seq1, GrLcomp102339_c0_seq2, GrLcomp102339_c0_seq3, GrLcomp102339_c0_seq4, GrLcomp102377_c0_seq1, GrLcomp102415_c0_seq1, GrLcomp1024308_c0_seq1, GrLcomp102434_c0_seq1, GrLcomp102434_c0_seq2, GrLcomp102434_c0_seq3, GrLcomp102434_c0_seq4, GrLcomp102434_c0_seq5, GrLcomp102434_c0_seq6, GrLcomp102434_c0_seq7, GrLcomp102434_c0_seq8, GrLcomp102434_c0_seq9, GrLcomp102470_c0_seq1, GrLcomp102475_c1_seq7, GrLcomp102475_c1_seq8, GrLcomp102475_c1_seq9, GrLcomp102526_c0_seq1, GrLcomp102526_c0_seq3, GrLcomp102531_c0_seq1, GrLcomp102533_c1_seq1, GrLcomp102577_c0_seq1, GrLcomp102577_c0_seq2, GrLcomp102577_c0_seq3, GrLcomp102577_c0_seq4, GrLcomp102577_c0_seq5, GrLcomp102577_c0_seq6, GrLcomp102577_c0_seq7, GrLcomp102623_c0_seq1, GrLcomp102623_c0_seq10, GrLcomp102623_c0_seq2, GrLcomp102623_c0_seq3, GrLcomp102623_c0_seq4, GrLcomp102623_c0_seq5, GrLcomp102623_c0_seq6, GrLcomp102623_c0_seq7, GrLcomp102623_c0_seq8, GrLcomp102623_c0_seq9, GrLcomp102633_c0_seq1, GrLcomp102633_c0_seq2, GrLcomp102633_c0_seq3, GrLcomp102633_c0_seq4, GrLcomp102635_c0_seq1, GrLcomp102701_c0_seq1, GrLcomp102721_c0_seq1, GrLcomp102730_c0_seq1, GrLcomp102730_c0_seq2, GrLcomp102750_c0_seq1, GrLcomp102750_c0_seq2, GrLcomp102785_c0_seq1, GrLcomp102785_c0_seq10, GrLcomp102785_c0_seq2, GrLcomp102785_c0_seq3, GrLcomp102785_c0_seq4, GrLcomp102785_c0_seq5, GrLcomp102785_c0_seq6, GrLcomp102785_c0_seq9, GrLcomp102869_c0_seq1, GrLcomp102870_c0_seq1, GrLcomp102870_c0_seq2, GrLcomp102896_c0_seq1, GrLcomp102935_c0_seq1, GrLcomp102935_c0_seq2, GrLcomp102935_c0_seq3, GrLcomp102935_c0_seq4, GrLcomp102935_c0_seq5, GrLcomp102935_c0_seq7, GrLcomp102985_c0_seq1, GrLcomp102985_c0_seq2, GrLcomp102985_c0_seq3, GrLcomp103000_c0_seq1, GrLcomp103019_c0_seq1, GrLcomp103019_c0_seq2, GrLcomp103019_c0_seq3, GrLcomp103022_c0_seq1, GrLcomp103022_c0_seq2, GrLcomp103054_c0_seq1, GrLcomp103054_c0_seq2, GrLcomp103055_c0_seq11, GrLcomp103055_c0_seq12, GrLcomp103055_c0_seq15, GrLcomp103055_c0_seq16, GrLcomp103055_c0_seq17, GrLcomp103055_c0_seq2, GrLcomp103055_c0_seq21, GrLcomp103055_c0_seq23, GrLcomp103055_c0_seq24, GrLcomp103055_c0_seq25, GrLcomp103055_c0_seq26, GrLcomp103055_c0_seq27, GrLcomp103055_c0_seq31, GrLcomp103055_c0_seq39, GrLcomp103055_c0_seq41, GrLcomp103055_c0_seq6, GrLcomp103055_c0_seq7, GrLcomp103082_c0_seq1, GrLcomp103082_c0_seq2, GrLcomp103082_c0_seq3, GrLcomp103082_c0_seq4, GrLcomp103108_c0_seq1, GrLcomp103121_c0_seq1, GrLcomp103121_c0_seq2, GrLcomp103121_c0_seq3, GrLcomp103121_c0_seq4, GrLcomp103121_c0_seq5, GrLcomp103121_c0_seq6, GrLcomp103121_c0_seq7, GrLcomp103121_c0_seq8, GrLcomp103121_c0_seq9, GrLcomp103123_c0_seq1, GrLcomp103123_c0_seq2, GrLcomp103123_c0_seq3, GrLcomp103123_c0_seq4, GrLcomp103123_c0_seq5, GrLcomp103123_c0_seq6, GrLcomp103123_c0_seq7, GrLcomp103123_c0_seq8, GrLcomp103123_c0_seq9, GrLcomp103135_c0_seq1, GrLcomp103153_c0_seq1, GrLcomp103153_c0_seq2, GrLcomp103161_c0_seq1, GrLcomp103184_c0_seq1, GrLcomp103231_c0_seq1, GrLcomp103248_c0_seq1, GrLcomp103261_c0_seq1, GrLcomp103284_c0_seq4, GrLcomp103284_c0_seq6, GrLcomp103317_c0_seq1, GrLcomp103340_c0_seq1, GrLcomp103340_c0_seq10, GrLcomp103340_c0_seq11, GrLcomp103340_c0_seq12, GrLcomp103340_c0_seq2, GrLcomp103340_c0_seq3, GrLcomp103340_c0_seq4, GrLcomp103340_c0_seq5, GrLcomp103340_c0_seq6, GrLcomp103340_c0_seq7, GrLcomp103340_c0_seq8, GrLcomp103340_c0_seq9, GrLcomp103346_c0_seq1, GrLcomp103346_c0_seq2, GrLcomp103390_c0_seq1, GrLcomp103390_c0_seq2, GrLcomp103424_c0_seq1, GrLcomp103514_c0_seq1, GrLcomp103514_c0_seq2, GrLcomp103546_c0_seq1, GrLcomp103546_c0_seq10, GrLcomp103546_c0_seq11, GrLcomp103546_c0_seq12, GrLcomp103546_c0_seq15, GrLcomp103546_c0_seq16, GrLcomp103546_c0_seq2, GrLcomp103546_c0_seq3, GrLcomp103546_c0_seq4, GrLcomp103546_c0_seq5, GrLcomp103546_c0_seq6, GrLcomp103546_c0_seq7, GrLcomp103546_c0_seq8, GrLcomp103546_c0_seq9, GrLcomp103560_c0_seq2, GrLcomp103563_c0_seq2, GrLcomp103572_c0_seq1, GrLcomp103572_c0_seq3, GrLcomp103572_c0_seq6, GrLcomp103572_c0_seq9, GrLcomp103610_c0_seq1, GrLcomp103610_c0_seq2, GrLcomp103610_c0_seq3, GrLcomp103683_c0_seq10, GrLcomp103683_c0_seq14, GrLcomp103683_c0_seq16, GrLcomp103683_c0_seq17, GrLcomp103683_c0_seq18, GrLcomp103683_c0_seq19, GrLcomp103683_c0_seq2, GrLcomp103683_c0_seq20, GrLcomp103683_c0_seq4, GrLcomp103683_c0_seq7, GrLcomp103683_c0_seq8, GrLcomp103683_c0_seq9, GrLcomp103700_c0_seq1, GrLcomp103700_c0_seq2, GrLcomp103767_c0_seq1, GrLcomp103843_c0_seq1, GrLcomp103843_c0_seq2, GrLcomp103863_c0_seq1, GrLcomp103863_c0_seq2, GrLcomp103868_c0_seq1, GrLcomp103868_c0_seq2, GrLcomp103868_c0_seq4, GrLcomp103868_c0_seq5, GrLcomp103868_c0_seq9, GrLcomp103955_c0_seq1, GrLcomp103955_c0_seq2, GrLcomp104070_c0_seq1, GrLcomp104070_c0_seq2, GrLcomp104073_c0_seq1, GrLcomp104074_c0_seq1, GrLcomp104102_c0_seq1, GrLcomp104136_c0_seq1, GrLcomp104144_c0_seq1, GrLcomp104144_c0_seq2, GrLcomp104148_c0_seq1, GrLcomp104148_c0_seq2, GrLcomp104148_c0_seq5, GrLcomp104148_c0_seq6, GrLcomp104155_c0_seq1, GrLcomp104195_c0_seq1, GrLcomp104195_c0_seq2, GrLcomp104227_c0_seq3, GrLcomp104255_c0_seq1, GrLcomp104255_c0_seq2, GrLcomp104255_c0_seq3, GrLcomp104255_c0_seq4, GrLcomp104262_c0_seq1, GrLcomp104262_c0_seq2, GrLcomp104262_c0_seq3, GrLcomp104272_c1_seq26, GrLcomp104272_c1_seq28, GrLcomp104272_c1_seq29, GrLcomp104272_c1_seq31, GrLcomp104272_c1_seq32, GrLcomp104272_c1_seq34, GrLcomp104272_c1_seq35, GrLcomp104272_c1_seq36, GrLcomp104272_c1_seq37, GrLcomp104272_c1_seq41, GrLcomp104272_c1_seq42, GrLcomp104272_c1_seq47, GrLcomp104272_c1_seq48, GrLcomp104272_c1_seq49, GrLcomp104272_c1_seq51, GrLcomp104272_c1_seq52, GrLcomp104272_c1_seq53, GrLcomp104272_c1_seq54, GrLcomp104272_c1_seq55, GrLcomp104272_c1_seq56, GrLcomp104272_c1_seq57, GrLcomp104272_c1_seq58, GrLcomp104272_c1_seq59, GrLcomp104272_c1_seq61, GrLcomp104272_c1_seq62, GrLcomp104274_c0_seq1, GrLcomp104295_c0_seq1, GrLcomp104300_c1_seq1, GrLcomp104300_c1_seq2, GrLcomp104300_c1_seq3, GrLcomp104300_c1_seq4, GrLcomp104300_c1_seq5, GrLcomp104300_c1_seq8, GrLcomp104353_c0_seq1, GrLcomp104353_c0_seq2, GrLcomp104355_c0_seq1, GrLcomp104374_c0_seq1, GrLcomp104388_c0_seq1, GrLcomp104401_c0_seq1, GrLcomp104401_c0_seq2, GrLcomp104417_c0_seq1, GrLcomp104417_c0_seq2, GrLcomp104417_c0_seq3, GrLcomp104417_c0_seq4, GrLcomp104417_c0_seq5, GrLcomp104417_c0_seq6, GrLcomp104417_c0_seq7, GrLcomp104417_c0_seq8, GrLcomp104421_c0_seq1, GrLcomp104434_c0_seq1, GrLcomp104434_c0_seq10, GrLcomp104434_c0_seq11, GrLcomp104434_c0_seq12, GrLcomp104434_c0_seq13, GrLcomp104434_c0_seq16, GrLcomp104434_c0_seq2, GrLcomp104434_c0_seq3, GrLcomp104434_c0_seq4, GrLcomp104434_c0_seq5, GrLcomp104434_c0_seq6, GrLcomp104434_c0_seq7, GrLcomp104434_c0_seq8, GrLcomp104434_c0_seq9, GrLcomp104441_c0_seq1, GrLcomp104441_c0_seq2, GrLcomp104441_c0_seq3, GrLcomp104441_c0_seq4, GrLcomp104454_c0_seq1, GrLcomp104463_c0_seq1, GrLcomp104484_c2_seq1, GrLcomp104491_c0_seq1, GrLcomp104491_c0_seq2, GrLcomp104491_c0_seq3, GrLcomp104499_c0_seq1, GrLcomp104499_c0_seq2, GrLcomp104499_c0_seq3, GrLcomp104499_c0_seq4, GrLcomp104499_c0_seq5, GrLcomp104499_c0_seq6, GrLcomp104499_c0_seq7, GrLcomp104499_c0_seq8, GrLcomp104511_c0_seq1, GrLcomp104511_c0_seq2, GrLcomp104511_c0_seq3, GrLcomp104515_c0_seq1, GrLcomp104515_c0_seq2, GrLcomp104572_c0_seq1, GrLcomp104599_c0_seq1, GrLcomp104614_c0_seq1, GrLcomp104617_c0_seq1, GrLcomp104668_c0_seq1, GrLcomp104668_c0_seq13, GrLcomp104668_c0_seq14, GrLcomp104668_c0_seq15, GrLcomp104668_c0_seq16, GrLcomp104668_c0_seq17, GrLcomp104668_c0_seq18, GrLcomp104668_c0_seq19, GrLcomp104668_c0_seq2, GrLcomp104668_c0_seq20, GrLcomp104668_c0_seq21, GrLcomp104668_c0_seq22, GrLcomp104668_c0_seq23, GrLcomp104668_c0_seq24, GrLcomp104668_c0_seq25, GrLcomp104668_c0_seq27, GrLcomp104668_c0_seq29, GrLcomp104668_c0_seq3, GrLcomp104668_c0_seq31, GrLcomp104668_c0_seq32, GrLcomp104668_c0_seq33, GrLcomp104668_c0_seq4, GrLcomp104668_c0_seq5, GrLcomp104668_c0_seq6, GrLcomp104668_c0_seq7, GrLcomp104668_c0_seq8, GrLcomp104691_c0_seq1, GrLcomp104691_c0_seq2, GrLcomp104691_c0_seq3, GrLcomp104721_c0_seq1, GrLcomp104752_c0_seq1, GrLcomp104752_c0_seq2, GrLcomp104788_c0_seq1, GrLcomp104788_c0_seq2, GrLcomp104805_c0_seq11, GrLcomp104805_c0_seq13, GrLcomp104805_c0_seq14, GrLcomp104805_c0_seq15, GrLcomp104805_c0_seq16, GrLcomp104805_c0_seq18, GrLcomp104805_c0_seq19, GrLcomp104805_c0_seq2, GrLcomp104805_c0_seq21, GrLcomp104805_c0_seq22, GrLcomp104805_c0_seq23, GrLcomp104805_c0_seq25, GrLcomp104805_c0_seq26, GrLcomp104805_c0_seq27, GrLcomp104805_c0_seq28, GrLcomp104805_c0_seq29, GrLcomp104805_c0_seq30, GrLcomp104805_c0_seq4, GrLcomp104835_c1_seq1, GrLcomp104839_c0_seq1, GrLcomp104843_c0_seq1, GrLcomp104861_c0_seq1, GrLcomp104861_c0_seq2, GrLcomp104861_c0_seq3, GrLcomp104879_c0_seq1, GrLcomp104900_c0_seq2, GrLcomp104977_c1_seq1, GrLcomp104977_c1_seq2, GrLcomp104981_c0_seq1, GrLcomp104981_c0_seq2, GrLcomp104981_c0_seq3, GrLcomp104990_c0_seq1, GrLcomp104994_c0_seq1, GrLcomp104994_c0_seq2, GrLcomp105021_c0_seq1, GrLcomp105021_c0_seq2, GrLcomp105036_c0_seq1, GrLcomp105039_c0_seq2, GrLcomp105039_c0_seq3, GrLcomp105051_c0_seq1, GrLcomp105075_c0_seq1, GrLcomp105078_c0_seq1, GrLcomp105081_c0_seq1, GrLcomp105081_c0_seq9, GrLcomp105090_c0_seq3, GrLcomp105092_c0_seq1, GrLcomp105092_c0_seq3, GrLcomp105109_c0_seq1, GrLcomp105220_c0_seq1, GrLcomp105222_c0_seq1, GrLcomp105222_c0_seq2, GrLcomp105242_c0_seq1, GrLcomp105284_c0_seq1, GrLcomp105284_c0_seq2, GrLcomp105284_c0_seq3, GrLcomp105284_c0_seq4, GrLcomp105284_c0_seq5, GrLcomp105284_c0_seq6, GrLcomp105284_c0_seq7, GrLcomp105284_c0_seq8, GrLcomp105293_c0_seq1, GrLcomp105297_c0_seq1, GrLcomp105300_c0_seq1, GrLcomp105364_c1_seq1, GrLcomp105364_c1_seq2, GrLcomp105498_c0_seq1, GrLcomp105515_c1_seq10, GrLcomp105515_c1_seq11, GrLcomp105515_c1_seq12, GrLcomp105515_c1_seq13, GrLcomp105515_c1_seq15, GrLcomp105515_c1_seq16, GrLcomp105515_c1_seq17, GrLcomp105515_c1_seq2, GrLcomp105515_c1_seq23, GrLcomp105515_c1_seq24, GrLcomp105515_c1_seq4, GrLcomp105515_c1_seq5, GrLcomp105515_c1_seq6, GrLcomp105515_c1_seq9, GrLcomp105547_c0_seq27, GrLcomp105590_c0_seq1, GrLcomp105590_c0_seq3, GrLcomp105648_c0_seq1, GrLcomp105658_c1_seq1, GrLcomp105658_c1_seq11, GrLcomp105658_c1_seq12, GrLcomp105658_c1_seq15, GrLcomp105658_c1_seq2, GrLcomp105658_c1_seq3, GrLcomp105658_c1_seq4, GrLcomp105658_c1_seq5, GrLcomp105658_c1_seq6, GrLcomp105658_c1_seq7, GrLcomp105658_c1_seq8, GrLcomp105678_c2_seq1, GrLcomp105678_c2_seq2, GrLcomp105678_c2_seq3, GrLcomp105678_c2_seq4, GrLcomp105717_c0_seq1, GrLcomp105717_c0_seq2, GrLcomp105729_c0_seq1, GrLcomp105729_c0_seq3, GrLcomp105760_c0_seq1, GrLcomp105766_c0_seq1, GrLcomp105780_c0_seq1, GrLcomp105780_c0_seq2, GrLcomp105790_c0_seq1, GrLcomp105815_c0_seq1, GrLcomp105823_c0_seq1, GrLcomp105852_c0_seq1, GrLcomp105865_c0_seq1, GrLcomp105865_c0_seq3, GrLcomp105867_c0_seq7, GrLcomp105888_c0_seq1, GrLcomp105888_c0_seq2, GrLcomp105889_c0_seq1, GrLcomp105889_c0_seq2, GrLcomp105926_c0_seq1, GrLcomp105977_c1_seq1, GrLcomp105977_c1_seq2, GrLcomp105992_c1_seq1, GrLcomp105992_c1_seq10, GrLcomp105992_c1_seq2, GrLcomp105992_c1_seq3, GrLcomp105992_c1_seq4, GrLcomp105992_c1_seq5, GrLcomp105992_c1_seq6, GrLcomp105992_c1_seq7, GrLcomp105992_c1_seq8, GrLcomp105992_c1_seq9, GrLcomp106048_c0_seq1, GrLcomp106159_c0_seq2, GrLcomp106159_c0_seq4, GrLcomp106162_c0_seq1, GrLcomp106168_c1_seq3, GrLcomp106168_c1_seq4, GrLcomp106173_c0_seq1, GrLcomp106192_c0_seq1, GrLcomp106195_c0_seq1, GrLcomp106195_c0_seq2, GrLcomp106237_c0_seq1, GrLcomp106237_c0_seq10, GrLcomp106237_c0_seq11, GrLcomp106237_c0_seq12, GrLcomp106237_c0_seq13, GrLcomp106237_c0_seq14, GrLcomp106237_c0_seq15, GrLcomp106237_c0_seq16, GrLcomp106237_c0_seq17, GrLcomp106237_c0_seq18, GrLcomp106237_c0_seq19, GrLcomp106237_c0_seq2, GrLcomp106237_c0_seq20, GrLcomp106237_c0_seq3, GrLcomp106237_c0_seq4, GrLcomp106237_c0_seq5, GrLcomp106237_c0_seq6, GrLcomp106237_c0_seq7, GrLcomp106237_c0_seq8, GrLcomp106237_c0_seq9, GrLcomp106257_c0_seq1, GrLcomp106264_c0_seq1, GrLcomp106264_c0_seq2, GrLcomp106264_c0_seq3, GrLcomp106264_c0_seq4, GrLcomp106279_c0_seq1, GrLcomp106279_c0_seq2, GrLcomp106281_c0_seq3, GrLcomp106281_c0_seq4, GrLcomp106305_c0_seq11, GrLcomp106305_c0_seq14, GrLcomp106305_c0_seq15, GrLcomp106305_c0_seq16, GrLcomp106305_c0_seq19, GrLcomp106305_c0_seq20, GrLcomp106305_c0_seq5, GrLcomp106329_c1_seq1, GrLcomp106329_c1_seq2, GrLcomp106329_c1_seq3, GrLcomp106329_c1_seq4, GrLcomp106329_c1_seq5, GrLcomp106329_c1_seq6, GrLcomp106329_c1_seq7, GrLcomp106329_c1_seq8, GrLcomp106367_c0_seq1, GrLcomp106367_c0_seq2, GrLcomp106367_c0_seq7, GrLcomp106387_c0_seq1, GrLcomp106397_c0_seq1, GrLcomp106416_c2_seq2, GrLcomp106434_c0_seq1, GrLcomp106434_c0_seq2, GrLcomp106434_c0_seq3, GrLcomp106479_c0_seq1, GrLcomp106479_c0_seq2, GrLcomp106491_c0_seq1, GrLcomp106566_c0_seq1, GrLcomp106566_c0_seq2, GrLcomp106576_c0_seq4, GrLcomp106576_c0_seq8, GrLcomp106618_c0_seq5, GrLcomp106621_c0_seq1, GrLcomp106621_c0_seq2, GrLcomp106621_c0_seq3, GrLcomp106621_c0_seq4, GrLcomp106687_c0_seq1, GrLcomp106687_c0_seq2, GrLcomp106736_c0_seq18, GrLcomp106736_c0_seq22, GrLcomp106752_c0_seq1, GrLcomp106752_c0_seq2, GrLcomp106752_c0_seq3, GrLcomp106752_c0_seq4, GrLcomp106752_c0_seq5, GrLcomp106758_c0_seq1, GrLcomp106758_c0_seq2, GrLcomp106758_c0_seq3, GrLcomp106758_c0_seq4, GrLcomp106790_c0_seq1, GrLcomp106835_c0_seq1, GrLcomp106884_c0_seq1, GrLcomp106898_c0_seq1, GrLcomp106898_c0_seq2, GrLcomp106901_c0_seq1, GrLcomp106901_c0_seq2, GrLcomp106901_c0_seq5, GrLcomp106901_c0_seq6, GrLcomp106903_c0_seq1, GrLcomp106921_c0_seq1, GrLcomp106921_c0_seq2, GrLcomp106921_c0_seq3, GrLcomp106925_c0_seq10, GrLcomp106925_c0_seq11, GrLcomp106929_c1_seq10, GrLcomp106929_c1_seq11, GrLcomp106929_c1_seq12, GrLcomp106929_c1_seq13, GrLcomp106929_c1_seq14, GrLcomp106929_c1_seq15, GrLcomp106929_c1_seq16, GrLcomp106929_c1_seq17, GrLcomp106929_c1_seq2, GrLcomp106929_c1_seq3, GrLcomp106929_c1_seq4, GrLcomp106929_c1_seq5, GrLcomp106929_c1_seq6, GrLcomp106929_c1_seq7, GrLcomp106929_c1_seq8, GrLcomp106929_c1_seq9, GrLcomp106931_c0_seq1, GrLcomp106943_c0_seq1, GrLcomp106943_c0_seq2, GrLcomp106943_c0_seq3, GrLcomp106943_c0_seq4, GrLcomp106969_c0_seq1, GrLcomp106969_c0_seq10, GrLcomp106969_c0_seq11, GrLcomp106969_c0_seq12, GrLcomp106969_c0_seq15, GrLcomp106969_c0_seq16, GrLcomp106969_c0_seq17, GrLcomp106969_c0_seq2, GrLcomp106969_c0_seq3, GrLcomp106969_c0_seq4, GrLcomp106969_c0_seq5, GrLcomp106969_c0_seq6, GrLcomp106969_c0_seq7, GrLcomp106969_c0_seq8, GrLcomp106969_c0_seq9, GrLcomp106980_c0_seq10, GrLcomp106980_c0_seq11, GrLcomp106980_c0_seq14, GrLcomp106980_c0_seq16, GrLcomp106980_c0_seq17, GrLcomp106980_c0_seq19, GrLcomp106980_c0_seq21, GrLcomp106980_c0_seq22, GrLcomp106980_c0_seq26, GrLcomp106980_c0_seq28, GrLcomp106980_c0_seq3, GrLcomp106980_c0_seq33, GrLcomp106980_c0_seq35, GrLcomp106980_c0_seq5, GrLcomp106980_c0_seq6, GrLcomp106980_c0_seq8, GrLcomp107047_c0_seq1, GrLcomp107047_c0_seq2, GrLcomp107055_c1_seq1, GrLcomp107055_c1_seq2, GrLcomp107055_c1_seq3, GrLcomp107055_c1_seq4, GrLcomp107057_c0_seq7, GrLcomp107057_c0_seq9, GrLcomp107061_c0_seq1, GrLcomp107152_c1_seq1, GrLcomp107152_c1_seq2, GrLcomp107195_c0_seq1, GrLcomp107198_c1_seq1, GrLcomp107198_c1_seq10, GrLcomp107198_c1_seq11, GrLcomp107198_c1_seq17, GrLcomp107198_c1_seq2, GrLcomp107198_c1_seq21, GrLcomp107198_c1_seq3, GrLcomp107198_c1_seq4, GrLcomp107198_c1_seq5, GrLcomp107198_c1_seq6, GrLcomp107198_c1_seq7, GrLcomp107198_c1_seq8, GrLcomp107198_c1_seq9, GrLcomp107210_c0_seq2, GrLcomp107230_c0_seq13, GrLcomp107230_c0_seq14, GrLcomp107230_c0_seq5, GrLcomp107230_c0_seq6, GrLcomp107233_c0_seq2, GrLcomp107233_c0_seq4, GrLcomp107233_c0_seq5, GrLcomp107233_c0_seq6, GrLcomp107233_c0_seq7, GrLcomp107233_c0_seq8, GrLcomp107233_c0_seq9, GrLcomp107273_c0_seq1, GrLcomp107273_c0_seq10, GrLcomp107273_c0_seq11, GrLcomp107273_c0_seq2, GrLcomp107273_c0_seq3, GrLcomp107273_c0_seq4, GrLcomp107273_c0_seq6, GrLcomp107273_c0_seq8, GrLcomp107273_c0_seq9, GrLcomp107312_c1_seq2, GrLcomp107312_c1_seq3, GrLcomp107314_c0_seq1, GrLcomp107314_c0_seq2, GrLcomp107354_c0_seq4, GrLcomp107404_c0_seq1, GrLcomp107404_c0_seq2, GrLcomp107419_c1_seq1, GrLcomp107450_c0_seq1, GrLcomp107450_c0_seq10, GrLcomp107450_c0_seq11, GrLcomp107450_c0_seq12, GrLcomp107450_c0_seq13, GrLcomp107450_c0_seq14, GrLcomp107450_c0_seq15, GrLcomp107450_c0_seq16, GrLcomp107450_c0_seq19, GrLcomp107450_c0_seq2, GrLcomp107450_c0_seq21, GrLcomp107450_c0_seq3, GrLcomp107450_c0_seq4, GrLcomp107450_c0_seq5, GrLcomp107450_c0_seq6, GrLcomp107450_c0_seq7, GrLcomp107450_c0_seq8, GrLcomp107450_c0_seq9, GrLcomp107463_c0_seq15, GrLcomp107490_c1_seq1, GrLcomp107490_c1_seq2, GrLcomp107521_c0_seq45, GrLcomp107521_c0_seq46, GrLcomp107540_c0_seq1, GrLcomp107540_c0_seq2, GrLcomp107576_c0_seq1, GrLcomp107576_c0_seq2, GrLcomp107576_c0_seq6, GrLcomp107583_c0_seq8, GrLcomp107595_c0_seq1, GrLcomp107604_c0_seq21, GrLcomp107604_c0_seq22, GrLcomp107604_c0_seq3, GrLcomp107619_c0_seq1, GrLcomp107646_c0_seq2, GrLcomp107646_c0_seq3, GrLcomp107648_c0_seq1, GrLcomp107648_c0_seq2, GrLcomp107648_c0_seq3, GrLcomp107648_c0_seq4, GrLcomp107650_c0_seq1, GrLcomp107650_c0_seq2, GrLcomp107650_c0_seq3, GrLcomp107675_c1_seq17, GrLcomp107675_c1_seq20, GrLcomp107675_c1_seq21, GrLcomp107685_c0_seq1, GrLcomp107709_c0_seq1, GrLcomp107709_c0_seq2, GrLcomp107709_c0_seq3, GrLcomp107761_c0_seq1, GrLcomp107761_c0_seq2, GrLcomp107801_c0_seq1, GrLcomp107801_c0_seq2, GrLcomp107801_c0_seq3, GrLcomp107813_c1_seq1, GrLcomp107813_c1_seq2, GrLcomp107813_c1_seq3, GrLcomp107835_c0_seq2, GrLcomp107852_c0_seq1, GrLcomp107852_c0_seq2, GrLcomp107852_c0_seq3, GrLcomp107852_c0_seq6, GrLcomp107852_c0_seq7, GrLcomp107863_c0_seq1, GrLcomp107863_c0_seq10, GrLcomp107863_c0_seq11, GrLcomp107863_c0_seq12, GrLcomp107863_c0_seq13, GrLcomp107863_c0_seq14, GrLcomp107863_c0_seq15, GrLcomp107863_c0_seq16, GrLcomp107863_c0_seq17, GrLcomp107863_c0_seq2, GrLcomp107863_c0_seq3, GrLcomp107863_c0_seq4, GrLcomp107863_c0_seq5, GrLcomp107863_c0_seq6, GrLcomp107863_c0_seq7, GrLcomp107863_c0_seq8, GrLcomp107863_c0_seq9, GrLcomp107869_c0_seq1, GrLcomp107869_c0_seq2, GrLcomp107869_c0_seq3, GrLcomp107869_c0_seq4, GrLcomp107869_c0_seq5, GrLcomp107877_c0_seq1, GrLcomp107877_c0_seq2, GrLcomp107878_c1_seq1, GrLcomp107878_c1_seq10, GrLcomp107878_c1_seq11, GrLcomp107878_c1_seq12, GrLcomp107878_c1_seq2, GrLcomp107878_c1_seq3, GrLcomp107878_c1_seq4, GrLcomp107878_c1_seq5, GrLcomp107878_c1_seq6, GrLcomp107878_c1_seq7, GrLcomp107878_c1_seq8, GrLcomp107878_c1_seq9, GrLcomp107929_c0_seq1, GrLcomp107929_c0_seq2, GrLcomp107929_c0_seq3, GrLcomp107929_c0_seq4, GrLcomp107932_c0_seq1, GrLcomp107932_c0_seq2, GrLcomp107932_c0_seq3, GrLcomp107932_c0_seq4, GrLcomp107961_c0_seq1, GrLcomp107961_c0_seq2, GrLcomp107968_c0_seq10, GrLcomp107968_c0_seq12, GrLcomp107968_c0_seq15, GrLcomp107968_c0_seq24, GrLcomp107968_c0_seq25, GrLcomp107968_c0_seq26, GrLcomp107968_c0_seq32, GrLcomp107968_c0_seq33, GrLcomp107968_c0_seq34, GrLcomp107968_c0_seq37, GrLcomp107968_c0_seq6, GrLcomp108015_c0_seq1, GrLcomp108030_c0_seq1, GrLcomp108030_c0_seq10, GrLcomp108030_c0_seq11, GrLcomp108030_c0_seq12, GrLcomp108030_c0_seq13, GrLcomp108030_c0_seq14, GrLcomp108030_c0_seq15, GrLcomp108030_c0_seq16, GrLcomp108030_c0_seq17, GrLcomp108030_c0_seq18, GrLcomp108030_c0_seq2, GrLcomp108030_c0_seq3, GrLcomp108030_c0_seq4, GrLcomp108030_c0_seq5, GrLcomp108030_c0_seq6, GrLcomp108030_c0_seq7, GrLcomp108030_c0_seq8, GrLcomp108030_c0_seq9, GrLcomp108032_c0_seq5, GrLcomp108032_c0_seq6, GrLcomp108032_c0_seq7, GrLcomp108032_c0_seq8, GrLcomp108034_c0_seq1, GrLcomp108049_c0_seq1, GrLcomp108091_c0_seq1, GrLcomp108101_c0_seq2, GrLcomp108120_c0_seq1, GrLcomp108120_c0_seq10, GrLcomp108120_c0_seq11, GrLcomp108120_c0_seq12, GrLcomp108120_c0_seq13, GrLcomp108120_c0_seq14, GrLcomp108120_c0_seq15, GrLcomp108120_c0_seq2, GrLcomp108120_c0_seq3, GrLcomp108120_c0_seq4, GrLcomp108120_c0_seq5, GrLcomp108120_c0_seq6, GrLcomp108120_c0_seq7, GrLcomp108120_c0_seq8, GrLcomp108120_c0_seq9, GrLcomp108124_c0_seq1, GrLcomp108128_c0_seq10, GrLcomp108128_c0_seq12, GrLcomp108128_c0_seq2, GrLcomp108138_c3_seq2, GrLcomp108138_c3_seq4, GrLcomp108138_c3_seq6, GrLcomp108138_c3_seq8, GrLcomp108139_c0_seq1, GrLcomp108150_c0_seq1, GrLcomp108150_c0_seq2, GrLcomp108150_c0_seq3, GrLcomp108150_c0_seq4, GrLcomp108191_c0_seq1, GrLcomp108191_c0_seq2, GrLcomp108220_c0_seq1, GrLcomp108220_c0_seq10, GrLcomp108220_c0_seq2, GrLcomp108220_c0_seq3, GrLcomp108220_c0_seq4, GrLcomp108220_c0_seq7, GrLcomp108220_c0_seq8, GrLcomp108220_c0_seq9, GrLcomp108247_c0_seq1, GrLcomp108247_c0_seq2, GrLcomp108271_c0_seq1, GrLcomp108290_c0_seq1, GrLcomp108290_c0_seq2, GrLcomp108290_c0_seq3, GrLcomp108290_c0_seq4, GrLcomp108297_c0_seq5, GrLcomp108297_c0_seq8, GrLcomp108315_c0_seq1, GrLcomp108320_c1_seq1, GrLcomp108320_c1_seq2, GrLcomp108320_c1_seq3, GrLcomp108320_c1_seq4, GrLcomp108340_c0_seq3, GrLcomp108340_c0_seq4, GrLcomp108341_c0_seq1, GrLcomp108341_c0_seq2, GrLcomp108341_c0_seq3, GrLcomp108341_c0_seq4, GrLcomp108352_c0_seq1, GrLcomp108352_c0_seq2, GrLcomp108352_c0_seq3, GrLcomp108352_c0_seq4, GrLcomp108352_c0_seq5, GrLcomp108352_c0_seq6, GrLcomp108359_c0_seq1, GrLcomp108359_c0_seq2, GrLcomp108359_c0_seq3, GrLcomp108365_c0_seq14, GrLcomp108365_c0_seq16, GrLcomp108365_c0_seq32, GrLcomp108365_c0_seq38, GrLcomp108365_c0_seq42, GrLcomp108365_c0_seq50, GrLcomp108378_c0_seq11, GrLcomp108378_c0_seq13, GrLcomp108378_c0_seq17, GrLcomp108378_c0_seq21, GrLcomp108378_c0_seq23, GrLcomp108378_c0_seq24, GrLcomp108378_c0_seq25, GrLcomp108378_c0_seq4, GrLcomp108378_c0_seq6, GrLcomp108378_c0_seq7, GrLcomp108378_c0_seq9, GrLcomp108413_c0_seq1, GrLcomp108413_c0_seq11, GrLcomp108413_c0_seq12, GrLcomp108413_c0_seq13, GrLcomp108413_c0_seq14, GrLcomp108413_c0_seq15, GrLcomp108413_c0_seq17, GrLcomp108413_c0_seq3, GrLcomp108413_c0_seq4, GrLcomp108413_c0_seq5, GrLcomp108413_c0_seq6, GrLcomp108413_c0_seq7, GrLcomp108413_c0_seq8, GrLcomp108413_c0_seq9, GrLcomp108415_c0_seq2, GrLcomp108415_c0_seq4, GrLcomp108421_c0_seq1, GrLcomp108421_c0_seq2, GrLcomp108421_c0_seq3, GrLcomp108422_c0_seq10, GrLcomp108422_c0_seq11, GrLcomp108422_c0_seq12, GrLcomp108422_c0_seq15, GrLcomp108422_c0_seq2, GrLcomp108422_c0_seq21, GrLcomp108422_c0_seq22, GrLcomp108422_c0_seq23, GrLcomp108422_c0_seq25, GrLcomp108422_c0_seq27, GrLcomp108422_c0_seq28, GrLcomp108422_c0_seq30, GrLcomp108422_c0_seq31, GrLcomp108422_c0_seq32, GrLcomp108422_c0_seq33, GrLcomp108422_c0_seq34, GrLcomp108422_c0_seq35, GrLcomp108422_c0_seq36, GrLcomp108422_c0_seq37, GrLcomp108422_c0_seq38, GrLcomp108422_c0_seq39, GrLcomp108422_c0_seq40, GrLcomp108422_c0_seq41, GrLcomp108422_c0_seq42, GrLcomp108422_c0_seq43, GrLcomp108422_c0_seq44, GrLcomp108422_c0_seq45, GrLcomp108422_c0_seq46, GrLcomp108422_c0_seq47, GrLcomp108422_c0_seq48, GrLcomp108422_c0_seq5, GrLcomp108422_c0_seq50, GrLcomp108422_c0_seq51, GrLcomp108422_c0_seq52, GrLcomp108422_c0_seq53, GrLcomp108422_c0_seq54, GrLcomp108422_c0_seq55, GrLcomp108422_c0_seq56, GrLcomp108422_c0_seq57, GrLcomp108422_c0_seq58, GrLcomp108422_c0_seq59, GrLcomp108422_c0_seq61, GrLcomp108422_c0_seq62, GrLcomp108422_c0_seq65, GrLcomp108422_c0_seq66, GrLcomp108422_c0_seq67, GrLcomp108422_c0_seq68, GrLcomp108422_c0_seq7, GrLcomp108422_c0_seq8, GrLcomp108422_c0_seq9, GrLcomp108473_c0_seq4, GrLcomp108493_c0_seq13, GrLcomp108493_c0_seq17, GrLcomp108493_c0_seq20, GrLcomp108493_c0_seq28, GrLcomp108493_c0_seq31, GrLcomp108493_c0_seq44, GrLcomp108493_c0_seq46, GrLcomp108493_c0_seq47, GrLcomp108493_c0_seq48, GrLcomp108493_c0_seq49, GrLcomp108493_c0_seq50, GrLcomp108493_c0_seq51, GrLcomp108493_c0_seq63, GrLcomp108493_c0_seq7, GrLcomp108493_c0_seq9, GrLcomp108498_c0_seq3, GrLcomp108498_c0_seq6, GrLcomp108516_c0_seq26, GrLcomp108543_c0_seq1, GrLcomp108543_c0_seq2, GrLcomp108543_c0_seq3, GrLcomp108553_c0_seq1, GrLcomp108570_c0_seq10, GrLcomp108570_c0_seq8, GrLcomp108585_c0_seq1, GrLcomp108606_c0_seq1, GrLcomp108606_c0_seq2, GrLcomp108613_c0_seq1, GrLcomp108656_c0_seq1, GrLcomp108661_c0_seq1, GrLcomp108673_c0_seq17, GrLcomp108673_c0_seq19, GrLcomp108673_c0_seq24, GrLcomp108673_c0_seq26, GrLcomp108673_c0_seq29, GrLcomp108673_c0_seq31, GrLcomp108673_c0_seq33, GrLcomp108673_c0_seq36, GrLcomp108673_c0_seq37, GrLcomp108673_c0_seq41, GrLcomp108673_c0_seq42, GrLcomp108673_c0_seq43, GrLcomp108673_c0_seq45, GrLcomp108673_c0_seq9, GrLcomp108689_c0_seq10, GrLcomp108694_c0_seq1, GrLcomp108710_c1_seq1, GrLcomp108710_c1_seq2, GrLcomp108710_c1_seq3, GrLcomp108710_c1_seq4